Lipid IV(A) biosynthesis in Cucurbita maxima

Class: Glycolipid biosynthesis. Proteins placed by automatic annotation (unreviewed entries).

Sub-pathway: lipid IV(A) from (3R)-3-hydroxytetradecanoyl-[acyl-carrier-protein] and UDP-N-acetyl-alpha-D-glucosamine
Step 2 of 6: UDP-3-O-acyl-N-acetylglucosamine deacetylase (EC 3.5.1.108). Genes: LOC111487321 (A0A6J1JIU6)
  a UDP-3-O-[(3R)-3-hydroxyacyl]-N-acetyl-alpha-D-glucosamine + H2O = a UDP-3-O-[(3R)-3-hydroxyacyl]-alpha-D-glucosamine + acetate [RHEA:67816]

Not placed at a step:
Other members. Genes: LOC111480597 (A0A6J1IWQ1)
